Organism: Frigoriglobus tundricola PL17, genome GCF_013128195.2 (Planctomycetota); 8 of 10 orthologous groups of one pathway present.

- ThrA, Homoserine dehydrogenase (COG0460; EC 1.1.1.3): FTUN_RS14730 (WP_171471470.1, 457 aa)
  (1) L-homoserine + NAD(+) = L-aspartate 4-semialdehyde + NADH + H(+). (2) L-homoserine + NADP(+) = L-aspartate 4-semialdehyde + NADPH + H(+)
- MetA, Homoserine O-succinyltransferase (COG1897; EC 2.3.1.46): FTUN_RS12070 (WP_171471010.1, 346 aa)
  L-homoserine + succinyl-CoA = O-succinyl-L-homoserine + CoA
- MetC, Cystathionine gamma-synthase (COG0626; EC 2.5.1.48): FTUN_RS38275 (WP_171475555.1, 386 aa)
  O-succinyl-L-homoserine + L-cysteine = L,L-cystathionine + succinate + H(+)
- MET17, O-acetylhomoserine sulfhydrylase (COG2873; EC 2.5.1.49): FTUN_RS12075 (WP_171471011.1, 424 aa)
  O-acetyl-L-homoserine + methanethiol = L-methionine + acetate + H(+)
- MetE, Methionine synthase II (cobalamin-independent) (COG0620; EC 2.1.1.14): FTUN_RS29405 (WP_171474015.1, 489 aa), FTUN_RS37265 (WP_171475376.1, 137 aa)
  5-methyltetrahydropteroyltri-L-glutamate + L-homocysteine = tetrahydropteroyltri-L-glutamate + L-methionine
- MetH1, Methionine synthase I (cobalamin-dependent), methyltransferase domain (COG0646; EC 2.1.1.13): FTUN_RS11830 (WP_171470972.1, 1208 aa)
  (6S)-5-methyl-5,6,7,8-tetrahydrofolate + L-homocysteine = (6S)-5,6,7,8-tetrahydrofolate + L-methionine
- MetH2, Methionine synthase I, cobalamin-binding domain (COG1410; EC 2.1.1.13): FTUN_RS11830 (WP_171470972.1, 1208 aa)
  (6S)-5-methyl-5,6,7,8-tetrahydrofolate + L-homocysteine = (6S)-5,6,7,8-tetrahydrofolate + L-methionine
- MetK, S-adenosylmethionine synthetase (COG0192; EC 2.5.1.6): FTUN_RS32430 (WP_171474547.1, 421 aa)
  L-methionine + ATP + H2O = S-adenosyl-L-methionine + phosphate + diphosphate
Not found in this genome: MET2 (COG2021), MetK2 (COG1812)

Pathway or system: Methionine biosynthesis.
